Amino acid metabolism > biosynthesis > shikimate family > shikimate pathway
Chlamydomonas reinhardtii, MapMan bin assignment (PLAZA 5.0)

Identifier: 4.1.5.1
Parent bin: Amino acid metabolism > biosynthesis > shikimate family
Child terms with annotated genes: Amino acid metabolism > biosynthesis > shikimate family > shikimate pathway > 3-deoxy-D-arabino-heptulosonate 7-phosphate (DAHP) synthase (1); Amino acid metabolism > biosynthesis > shikimate family > shikimate pathway > 3-dehydroquinate synthase (1); Amino acid metabolism > biosynthesis > shikimate family > shikimate pathway > 3-dehydroquinate dehydratase and shikimate dehydrogenase (1); Amino acid metabolism > biosynthesis > shikimate family > shikimate pathway > shikimate kinase (1); Amino acid metabolism > biosynthesis > shikimate family > shikimate pathway > 5-enolpyruvyl-shikimate 3-phosphate (EPSP) synthase (1); Amino acid metabolism > biosynthesis > shikimate family > shikimate pathway > chorismate synthase (1)

Amino acid metabolism > biosynthesis > shikimate family > shikimate pathway > 3-deoxy-D-arabino-heptulosonate 7-phosphate (DAHP) synthase (1):
CHLRE_17g726750v5

Amino acid metabolism > biosynthesis > shikimate family > shikimate pathway > 3-dehydroquinate synthase (1):
- CHLRE_08g368950v5 (uncharacterized protein)

Amino acid metabolism > biosynthesis > shikimate family > shikimate pathway > 3-dehydroquinate dehydratase and shikimate dehydrogenase (1):
- CHLRE_08g380201v5 (uncharacterized protein)

Amino acid metabolism > biosynthesis > shikimate family > shikimate pathway > shikimate kinase (1):
CHLRE_10g436350v5

Amino acid metabolism > biosynthesis > shikimate family > shikimate pathway > 5-enolpyruvyl-shikimate 3-phosphate (EPSP) synthase (1):
CHLRE_03g181300v5

Amino acid metabolism > biosynthesis > shikimate family > shikimate pathway > chorismate synthase (1):
- CHLRE_03g145747v5 (uncharacterized protein)
